EMBL GEMs Bartonella rattaustraliani AUST NH4: Oxidative Phosphorylation
Organism: Bartonella rattaustraliani AUST NH4
8 reactions and 8 genes.
The model file names no subsystems; reactions are grouped by the subsystem or pathway that their identifiers have in BiGG, VMH, KEGG or MetaCyc, so a group may be only a fragment of its pathway.

- ADP [cytosol] + Phosphate [cytosol] + 4 H+ [periplasm] → ATP [cytosol] + 3 H+ [cytosol] + H2O [cytosol]. ATP synthase (four protons for one ATP) (periplasm) (EC 3.6.3.14), no gene assigned.
- 4 H+ [cytosol] + 0.5 O2 [cytosol] + Ubiquinol-8 [cytosol] → H2O [cytosol] + Ubiquinone-8 [cytosol] + 4 H+ [periplasm]. Cytochrome oxidase bo3 (ubiquinol-8: 4 protons) (periplasm), encoded by WP_019223194.1 and WP_019223195.1 and WP_019223196.1 and WP_019223197.1.
- Glycerol 3-phosphate + Ubiquinone-8 → Dihydroxyacetone phosphate + Ubiquinol-8 in the cytosol. Glycerol-3-phosphate dehydrogenase (ubiquinone-8), encoded by WP_026088196.1.
- L-Lactate + Ubiquinone-8 → Pyruvate + Ubiquinol-8 in the cytosol. L-Lactate dehydrogenase (ubiquinone) (EC 1.1.2.3), encoded by WP_019222264.1.
- L-Lactate + Menaquinone 8 → Menaquinol 8 + Pyruvate in the cytosol. L-Lactate dehydrogenase (menaquinone) (EC 1.1.2.3), encoded by WP_019222264.1.
- Ubiquinone-8 + Succinate → Fumarate + Ubiquinol-8 in the cytosol. Succinate dehydrogenase (irreversible), no gene assigned.
- 2-Demethylmenaquinol 8 [cytosol] + H+ [extracellular space] + Trimethylamine N-oxide [extracellular space] → 2-Demethylmenaquinone 8 [cytosol] + H2O [extracellular space] + Trimethylamine [extracellular space]. Trimethylamine N-oxide reductase (demethylmenaquinol 8), no gene assigned.
- H+ + NADPH + Oxidized thioredoxin → NADP+ + Reduced thioredoxin in the cytosol. Thioredoxin reductase (NADPH) (EC 1.8.1.9), encoded by WP_019222378.1 or (WP_019222378.1 and WP_019223082.1).